Non-homologous end-joining - Fulvia fulva
KEGG pathway ffu03450
Organism: Fulvia fulva (Eukaryotes > Fungi > Ascomycetes > Dothideomycetes)
Projected from a reference pathway through KEGG orthologs, so not all of it need apply to this organism.
Class: Genetic Information Processing > Replication and repair

Genes:
- CLAFUR5_05517: ATP-dependent DNA helicase II subunit 1 [K10884]
- CLAFUR5_01725: ATP-dependent DNA helicase II subunit 2 [K10885]
- CLAFUR5_04662: uncharacterized protein [K10887; EC 3.1.-.-]
- CLAFUR5_03884: DNA ligase 4 [K10777; EC 6.5.1.1]
- CLAFUR5_06928: DNA ligase 4 [K10777; EC 6.5.1.1]
- CLAFUR5_11902: DNA repair protein RAD50 [K10866; EC 3.6.-.-]
- CLAFUR5_11193: Double-strand break repair protein mus-23 [K10865]
- CLAFUR5_06096: DNA polymerase type-X family protein pol4 [K10981; EC 2.7.7.7]
- CLAFUR5_01275: DNA polymerase lambda [K10981; EC 2.7.7.7]
- CLAFUR5_09801: Flap endonuclease 1 [K04799; EC 3.1.-.-]
